Organism: Secale cereale
Source: MapMan bin assignment (PLAZA 5.0)

NAC heterodimer (16):
GWHGASIY000258, GWHGASIY001872, GWHGASIY003030, GWHGASIY008127, GWHGASIY020254, GWHGASIY030373, GWHGASIY030378, GWHGASIY034593, GWHGASIY034597, GWHGASIY034606, GWHGASIY034608, GWHGASIY034610, GWHGASIY034612, GWHGASIY034613, GWHGASIY036877, GWHGASIY043433

Subgroup 2 (1):
GWHGASIY025131

Subgroup 3 (1):
GWHGASIY005380

MapMan bin: Protein homeostasis > protein quality control > ribosome-associated chaperone activities
Identifier: 19.1.2
Parent bin: Protein homeostasis > protein quality control
Child terms with annotated genes: Protein homeostasis > protein quality control > ribosome-associated chaperone activities > NAC chaperone heterodimer (16); Protein homeostasis > protein quality control > ribosome-associated chaperone activities > co-chaperone (Jjj1) (1); Protein homeostasis > protein quality control > ribosome-associated chaperone activities > co-chaperone (ZRF) (1)
